Organism: Cucumis sativus L.
Source: MapMan bin assignment (PLAZA 5.0)

Inositol synthase (2):
CsaV3_4G025840, CsaV3_3G034360

Inositol glucuronosyltransferase (1):
CsaV3_2G010010

Mannosyltransferase (1):
CsaV3_5G008970

N-acetylglucosamine transferase (1):
CsaV3_5G035760

MapMan bin: Lipid metabolism > sphingolipid biosynthesis > glycosylinositol phosphorylceramide (GIPC) biosynthesis
Identifier: 5.4.14
Parent bin: Lipid metabolism > sphingolipid biosynthesis
Child terms with annotated genes: Lipid metabolism > sphingolipid biosynthesis > glycosylinositol phosphorylceramide (GIPC) biosynthesis > inositol phosphorylceramide synthase (IPCS) (2); Lipid metabolism > sphingolipid biosynthesis > glycosylinositol phosphorylceramide (GIPC) biosynthesis > inositol phosphorylceramide glucuronosyltransferase (IPUT1) (1); Lipid metabolism > sphingolipid biosynthesis > glycosylinositol phosphorylceramide (GIPC) biosynthesis > GIPC mannosyltransferase (GMT1) (1); Lipid metabolism > sphingolipid biosynthesis > glycosylinositol phosphorylceramide (GIPC) biosynthesis > GIPC N-acetylglucosamine transferase (GINT1) (1)
